Organism: Glycine soja

Inferred computationally, by protein orthology, from the curated rice pathway; names of forms and residue numbers follow that pathway's proteins.

Steps:

(1) malonyl-CoA+(E)-cinnamoyl-CoA->pinocembrin chalcone+coenzyme A+CO2
Equation: 3 Mal-CoA + (E)-cinnamoyl-CoA -> pinocembrin chalcone + 3 CO2 + 4 CoA-SH
Location: cytosol
Catalysed by: LOC114400554, acyltransferase activity (EC 2.3)
Where:
  Mal-CoA = malonyl-CoA(5-)
  CoA-SH = coenzyme A(4-)

Members (1): LOC114400554

These steps make up the pathway: Pinobanksin biosynthesis
Plant Reactome R-GSO-1119513; GO: flavonoid biosynthetic process (GO:0009813)

Part of: Secondary metabolism